Pyrimidine synthesis in Bacillus atrophaeus Detrick 3
Subsystem of AGORA2 Bacillus atrophaeus Detrick 3, a genome-scale metabolic model of Bacillus atrophaeus Detrick 3, version 2.01. It holds 21 reactions and 17 genes.

1. Carbamoyl-Phosphate Synthase (Glutamine-Hydrolysing) (CBPS), EC 6.3.5.5
   2 ATP + L-glutamine + H2O + Bicarbonate → 2 ADP + Carbamoyl phosphate + L-glutamate + 2 H+ + phosphate  (cytosol)
   Genes: 720558.3.3235_1.peg or 720558.3.3236_4.peg or 720558.3.3709_1.peg or 720558.3.3710_4.peg
   Rhea 18636; KEGG R00575; MetaNetX MNXR96485

2. aspartate carbamoyltransferase (ASPCT), EC 2.1.3.2
   L-aspartate + Carbamoyl phosphate → N-Carbamoyl-L-aspartate + H+ + phosphate  (cytosol)
   Genes: 720558.3.3238_5.peg
   Rhea 20016; KEGG R01397; MetaNetX MNXR96080

3. Dihydroorotase (DHORTS), EC 3.5.2.3
   (S)-dihydroorotate + H2O ⇌ N-Carbamoyl-L-aspartate + H+  (cytosol)
   Genes: 720558.3.3237_6.peg
   Rhea 24299; KEGG R01993; MetaNetX MNXR97428

4. CTP Synthase (Glutamine) (CTPS2), EC 6.3.4.2
   ATP + L-glutamine + H2O + UTP → ADP + CTP + L-glutamate + 2 H+ + phosphate  (cytosol)
   Genes: 720558.3.2229_19.peg
   Rhea 26429; KEGG R00573; MetaNetX MNXR96945

5. Orotidine-5-phosphate pyrophosphate phosphoribosyltransferase (OROTPT), EC 2.4.2.10
   Orotate + 5-Phospho-alpha-D-ribose 1-diphosphate → Orotidine 5-phosphate + Diphosphate  (cytosol)
   Genes: 720558.3.3231_13.peg
   MetaNetX MNXR69599

6. Orotidine-5-Phosphate Decarboxylase (OMPDC), EC 4.1.1.23
   H+ + Orotidine 5-phosphate → CO2 + UMP  (cytosol)
   Genes: 720558.3.3232_14.peg
   Rhea 11599; KEGG R00965; MetaNetX MNXR102190

7. Uridine Kinase (ATP:Uridine) (URIK1), EC 2.7.1.213, 2.7.1.48
   ATP + Uridine → ADP + H+ + UMP  (cytosol)
   Genes: BATRDET3_RS03370 or udk [WP_003325330.1]
   KEGG R00964; MetaNetX MNXR105162

8. cytidine kinase (dCTP:Cytidine) (URIK10), EC 2.7.1.48
   Cytidine + dCTP → CMP + dCDP + H+  (cytosol)
   Genes: BATRDET3_RS03370
   MetaNetX MNXR73903

9. cytidine kinase (dUTP:Cytidine) (URIK11), EC 2.7.1.48
   Cytidine + dUTP → CMP + dUDP + H+  (cytosol)
   Genes: BATRDET3_RS03370
   MetaNetX MNXR73904

10. cytidine kinase (dATP:Cytidine) (URIK12), EC 2.7.1.48
   Cytidine + dATP → CMP + dADP + H+  (cytosol)
   Genes: BATRDET3_RS03370
   MetaNetX MNXR59265

11. cytidine kinase (dGTP:Cytidine) (URIK13), EC 2.7.1.48
   Cytidine + dGTP → CMP + dGDP + H+  (cytosol)
   Genes: BATRDET3_RS03370
   MetaNetX MNXR73843

12. cytidine kinase (dTTP:Cytidine) (URIK14), EC 2.7.1.48
   Cytidine + dTTP → CMP + dTDP + H+  (cytosol)
   Genes: BATRDET3_RS03370
   MetaNetX MNXR73844

13. uridine kinase (GTP:Uridine) (URIK2), EC 2.7.1.48
   GTP + Uridine → GDP + H+ + UMP  (cytosol)
   Genes: BATRDET3_RS03370 or udk [WP_003325330.1]
   KEGG R00968; MetaNetX MNXR105163

14. uridine kinase (ITP:Uridine) (URIK3), EC 2.7.1.48
   ITP(3-) + Uridine → H+ + IDP(3-) + UMP  (cytosol)
   Genes: BATRDET3_RS03370 or udk [WP_003325330.1]
   KEGG R00970; MetaNetX MNXR105164

15. uridine kinase (UTP:Uridine) (URIK4), EC 2.7.1.48
   Uridine + UTP → H+ + UDP + UMP  (cytosol)
   Genes: BATRDET3_RS03370
   MetaNetX MNXR73712

16. uridine kinase (dCTP:Uridine) (URIK5), EC 2.7.1.48
   dCTP + Uridine → dCDP + H+ + UMP  (cytosol)
   Genes: BATRDET3_RS03370
   MetaNetX MNXR73895

17. uridine kinase (dUTP:Uridine) (URIK6), EC 2.7.1.48
   dUTP + Uridine → dUDP + H+ + UMP  (cytosol)
   Genes: BATRDET3_RS03370
   MetaNetX MNXR73896

18. uridine kinase (dATP:Uridine) (URIK7), EC 2.7.1.48
   dATP + Uridine → dADP + H+ + UMP  (cytosol)
   Genes: BATRDET3_RS03370
   MetaNetX MNXR59266

19. uridine kinase (dGTP:Uridine) (URIK8), EC 2.7.1.48
   dGTP + Uridine → dGDP + H+ + UMP  (cytosol)
   Genes: BATRDET3_RS03370
   MetaNetX MNXR73814

20. uridine kinase (dTTP:Uridine) (URIK9), EC 2.7.1.48
   dTTP + Uridine → dTDP + H+ + UMP  (cytosol)
   Genes: BATRDET3_RS03370
   MetaNetX MNXR73845

21. yUMP synthetase (YUMPS), EC 4.2.1.70
   alpha-D-Ribose 5-phosphate + uracil ⇌ H2O + Pseudouridine 5-phosphate  (cytosol)
   Genes: (BATRDET3_RS07225 and BATRDET3_RS14775) or ((BATRDET3_RS01505 or rluB [WP_004429689.1]) and unknown genes and BATRDET3_RS12560 and BATRDET3_RS15375)
   MetaNetX MNXR70083